Mammaliicoccus sciuri PC04

Carbohydrate-active enzymes of this genome, by CAZy family (locus or protein name [GenBank protein]).
Taxonomy ID: 1296
Lineage: cellular organisms; Bacteria; Bacillati; Bacillota; Bacilli; Caryophanales; Staphylococcaceae; Mammaliicoccus
Glycoside Hydrolases (GH) in 27 proteins; GlycosylTransferases (GT) in 25 proteins; Polysaccharide Lyases (PL) in 1 proteins; Carbohydrate Esterases (CE) in 1 proteins; Carbohydrate-Binding Modules (CBM) in 7 proteins

GH1 (7): P8F79_12625 [WRY62994.1]; P8F79_00625 (AscB) [WRY63380.1]; P8F79_01960 [WRY63635.1]; P8F79_12455 [WRY62960.1]; P8F79_12105 [WRY62892.1]; P8F79_12460 [WRY62961.1]; P8F79_07875 (LacG) [WRY62088.1]
GH2 (1): P8F79_02215 (UidA) [WRY63684.1]
GH4 (2): P8F79_12505 [WRY62970.1]; P8F79_12335 [WRY62936.1]
GH13 (3): P8F79_03615 [WRY64607.1]; P8F79_13750 (TreC) [WRY63190.1]; P8F79_01765 [WRY63597.1]
GH25 (1): P8F79_12840 [WRY63037.1]
GH31 (1): P8F79_05100 [WRY64205.1]
GH32 (1): P8F79_04295 [WRY64075.1]
GH35 (1): P8F79_01700 [WRY63586.1]
GH73 (3): P8F79_05855 [WRY64344.1]; P8F79_09995 [WRY62489.1]; P8F79_02985 [WRY64601.1]
GH101 (1): P8F79_09240 [WRY62346.1]
GH170 (2): P8F79_02835 [WRY63799.1]; P8F79_02270 [WRY63695.1]
GHnc (4): P8F79_10440 [WRY62572.1]; P8F79_12380 [WRY62945.1]; P8F79_01845 [WRY63612.1]; P8F79_05585 [WRY64290.1]
GT2 (6): P8F79_08530 [WRY62212.1]; P8F79_09870 [WRY62465.1]; P8F79_08815 [WRY62263.1]; P8F79_00645 [WRY63384.1]; P8F79_09930 [WRY62477.1]; P8F79_09900 [WRY62471.1]
GT4 (7): P8F79_09855 [WRY62462.1]; P8F79_12400 [WRY62949.1]; P8F79_00255 (GtfA) [WRY63309.1]; P8F79_09845 [WRY62460.1]; P8F79_07535 (BshA) [WRY62023.1]; P8F79_09890 [WRY62469.1]; P8F79_00775 (GtfA) [WRY63410.1]
GT8 (2): P8F79_00780 (GtfB) [WRY63411.1]; P8F79_00260 (GtfB) [WRY63310.1]
GT26 (1): P8F79_09975 [WRY62486.1]
GT28 (2): P8F79_07725 [WRY62058.1]; P8F79_10245 [WRY62534.1]
GT51 (3): P8F79_07575 [WRY62031.1]; P8F79_06115 [WRY64394.1]; P8F79_04840 (SgtB) [WRY64181.1]
GT119 (3): P8F79_09485 [WRY62392.1]; P8F79_09265 [WRY62351.1]; P8F79_04070 [WRY64037.1]
GTnc (1): P8F79_08450 [WRY62199.1]
PL20 (1): P8F79_03530 (fragment) [WRY63932.1]
CE9 (1): P8F79_05155 (NagA) [WRY64215.1]
CBM50 (3): P8F79_07405 [WRY61997.1]; P8F79_10980 [WRY62675.1]; P8F79_10715 [WRY62623.1]
CBM50+CBM50 (3): P8F79_11395 [WRY62754.1]; P8F79_02755 [WRY63783.1]; P8F79_04025 [WRY64028.1]
CBM50+CBM50+CBM50 (1): P8F79_03655 [WRY63955.1]